Pinene, camphor and geraniol degradation - Polynucleobacter ibericus
KEGG pathway piu00907
Organism: Polynucleobacter ibericus (Prokaryotes > Bacteria > Betaproteobacteria > Polynucleobacter)
Derived from the reference map by orthology, which does not show that the pathway is active here.
Class: Metabolism > Metabolism of terpenoids and polyketides

Reactions
3-Hydroxy-3-(4-methylpent-3-en-1-yl)glutaryl-CoA => 7-Methyl-3-oxo-6-octenoyl-CoA. 3-Hydroxy-3-(4-methylpent-3-en-1-yl)glutaryl-CoA <=> 7-Methyl-3-oxo-6-octenoyl-CoA + Acetate (R08090, EC 4.1.3.4). Catalysed by hydroxymethylglutaryl-CoA lyase: AOC20_07045.
(2E)-5-Methylhexa-2,4-dienoyl-CoA => 3-Hydroxy-5-methylhex-4-enoyl-CoA. (2E)-5-Methylhexa-2,4-dienoyl-CoA + H2O <=> 3-Hydroxy-5-methylhex-4-enoyl-CoA (R08093, EC 4.2.1.17). Catalysed by enoyl-CoA hydratase: AOC20_00835.
cis-2-Methyl-5-isopropylhexa-2,5-dienoyl-CoA => 3-Hydroxy-2,6-dimethyl-5-methylene-heptanoyl-CoA. cis-2-Methyl-5-isopropylhexa-2,5-dienoyl-CoA + H2O <=> 3-Hydroxy-2,6-dimethyl-5-methylene-heptanoyl-CoA (R06411, EC 4.2.1.17). Catalysed by enoyl-CoA hydratase: AOC20_00835.
trans-2-Methyl-5-isopropylhexa-2,5-dienoyl-CoA => 3-Hydroxy-2,6-dimethyl-5-methylene-heptanoyl-CoA. trans-2-Methyl-5-isopropylhexa-2,5-dienoyl-CoA + H2O <=> 3-Hydroxy-2,6-dimethyl-5-methylene-heptanoyl-CoA (R06412, EC 4.2.1.17). Catalysed by enoyl-CoA hydratase: AOC20_00835.
